# Vesicle trafficking > multi-pathway trafficking regulation > vesicle tethering

Organism: Cucumis sativus
Source: MapMan bin assignment (MapMan store resource 536)

Vesicle trafficking > multi-pathway trafficking regulation > vesicle tethering > RAB-GTPase activities (40):
- csav3_6g034540
- csav3_3g002400
- csav3_6g045290
- csav3_3g036220
- csav3_3g049570
- csav3_7g026630
- csav3_7g023490
- csav3_6g036650
- csav3_3g032290
- csav3_6g002680
- csav3_3g006540
- csav3_3g035110
- csav3_7g010050
- csav3_7g005760
- csav3_6g048070
- csav3_2g019400
- csav3_5g008120
- csav3_1g004280
- csav3_6g022210
- csav3_4g003850
- csav3_4g004290
- csav3_4g010530
- csav3_4g033340
- csav3_2g021030
- csav3_6g045420
- csav3_4g024720
- csav3_3g006490
- csav3_1g046470
- csav3_2g017730
- csav3_7g021710
- csav3_1g033100
- csav3_6g001460
- csav3_7g033340
- csav3_1g015390
- csav3_4g008100
- csav3_3g027620
- csav3_6g051030
- csav3_2g034570
- csav3_3g049890
- csav3_ung049340

Vesicle trafficking > multi-pathway trafficking regulation > vesicle tethering > Golgin-mediated tethering (7):
- csav3_1g004270
- csav3_1g043510
- csav3_2g001970
- csav3_2g017940
- csav3_3g000380
- csav3_5g027040
- csav3_6g000920

Vesicle trafficking > multi-pathway trafficking regulation > vesicle tethering > RAB-GTPase activation (14):
- csav3_2g003070
- csav3_2g008700
- csav3_2g011120
- csav3_2g034270
- csav3_3g005320
- csav3_3g019620
- csav3_3g035400
- csav3_4g002540
- csav3_4g002620
- csav3_4g033110
- csav3_5g000240
- csav3_5g006420
- csav3_6g039510
- csav3_7g026600

Vesicle trafficking > multi-pathway trafficking regulation > vesicle tethering > RAB-GTPase guanyl-nucleotide exchange (1):
csav3_4g009100

Vesicle trafficking > multi-pathway trafficking regulation > vesicle tethering > RAB-GTPase membrane association (16):
csav3_2g013680, csav3_3g000260, csav3_3g033410, csav3_1g040330, csav3_3g012630, csav3_3g034560, csav3_4g026750, csav3_2g011330, csav3_4g033520, csav3_5g010620, csav3_2g004000, csav3_6g052200, csav3_7g032670, csav3_7g006910, csav3_7g034850, csav3_3g043950

Vesicle trafficking > multi-pathway trafficking regulation > vesicle tethering > RAB5-RAB7-dependent pathway (8):
csav3_1g014040, csav3_3g046310, csav3_7g032310, csav3_6g036650, csav3_5g014120, csav3_1g046470, csav3_2g011340, csav3_5g014540

Vesicle trafficking > multi-pathway trafficking regulation > vesicle tethering > TRAPP-II complex-specific components (5):
- csav3_1g012160
- csav3_3g044490
- csav3_4g036860
- csav3_5g032370
- csav3_7g001110

Vesicle trafficking > multi-pathway trafficking regulation > vesicle tethering > TRAPP-III-complex-specific components (3):
csav3_3g038050 csav3_6g045650 csav3_6g047940

Vesicle trafficking > multi-pathway trafficking regulation > vesicle tethering > GARP/EARP complexes (5):
- csav3_4g032190
- csav3_6g052920
- csav3_7g025080
- csav3_1g014440
- csav3_2g033380

Vesicle trafficking > multi-pathway trafficking regulation > vesicle tethering > HOPS/CORVET tethering complexes (11):
- csav3_1g014360
- csav3_1g046710
- csav3_3g007340
- csav3_4g004980
- csav3_4g004990
- csav3_4g005000
- csav3_4g031940
- csav3_5g036050
- csav3_6g009510
- csav3_7g004120
- csav3_ung172360

Identifier: 22.5.2
Parent bin: Vesicle trafficking > multi-pathway trafficking regulation
Child terms with annotated genes: Vesicle trafficking > multi-pathway trafficking regulation > vesicle tethering > RAB-GTPase activities (40); Vesicle trafficking > multi-pathway trafficking regulation > vesicle tethering > Golgin-mediated tethering (7); Vesicle trafficking > multi-pathway trafficking regulation > vesicle tethering > RAB-GTPase activation (14); Vesicle trafficking > multi-pathway trafficking regulation > vesicle tethering > RAB-GTPase guanyl-nucleotide exchange (1); Vesicle trafficking > multi-pathway trafficking regulation > vesicle tethering > RAB-GTPase membrane association (16); Vesicle trafficking > multi-pathway trafficking regulation > vesicle tethering > RAB5-RAB7-dependent pathway (8); Vesicle trafficking > multi-pathway trafficking regulation > vesicle tethering > TRAPP-II complex-specific components (5); Vesicle trafficking > multi-pathway trafficking regulation > vesicle tethering > TRAPP-III-complex-specific components (3); Vesicle trafficking > multi-pathway trafficking regulation > vesicle tethering > GARP/EARP complexes (5); Vesicle trafficking > multi-pathway trafficking regulation > vesicle tethering > HOPS/CORVET tethering complexes (11)
